EMBL GEMs Hymenobacter glacialis CCM 8648: Inorganic Ion Transport and Metabolism
Organism: Hymenobacter glacialis CCM 8648
27 reactions and 13 genes.
The model file names no subsystems; reactions are grouped by the subsystem or pathway that their identifiers have in BiGG, VMH, KEGG or MetaCyc, so a group may be only a fragment of its pathway.

1. Calcium / sodium antiporter (1:1) (CAt6pp)
   Calcium [cytosol] + Sodium [periplasm] <-> Sodium [cytosol] + Calcium [periplasm]

2. Cadmium (+2) transport in via permease (no H+) (CD2tpp)
   Cadmium [periplasm] -> Cadmium [cytosol]

3. Chloride transport out via proton antiport (2:1) (periplasm) (CLt3_2pp)
   H+ [cytosol] + 2 Chloride [periplasm] -> 2 Chloride [cytosol] + H+ [periplasm]
   Genes: WP_070736252.1

4. Cuprous Oxidase (Cu+1) (CU1Opp), EC 1.16.3
   4 Cu+ + 4 H+ + O2 -> 4 Cu2+ + 2 H2O  (periplasm)
   Genes: WP_083320815.1

5. Copper transport in via permease (no H+) (CU2tpp)
   Cu2+ [periplasm] -> Cu2+ [cytosol]

6. FMNH2-dependent monooxygenase (FDMO), EC 1.14.14.5
   Reduced FMN + Isethionic acid + O2 -> FMN + Glycolaldehyde + H+ + H2O + Sulfite  (cytosol)
   Genes: WP_070736224.1

7. FMNH2-dependent monooxygenase (methanesulfonate) (FDMO2), EC 1.14.14.5
   Reduced FMN + Methanesulfonate + O2 -> Formaldehyde + FMN + H+ + H2O + Sulfite  (cytosol)
   Genes: WP_070736224.1

8. FMNH2-dependent monooxygenase (ethanesulfonate) (FDMO3)
   Ethanesulfonate + Reduced FMN + O2 -> Acetaldehyde + FMN + H+ + H2O + Sulfite  (cytosol)
   Genes: WP_070736224.1

9. FMNH2-dependent monooxygenase (butanesulfonate) (FDMO4), EC 1.14.14.5
   Butanesulfonate + Reduced FMN + O2 -> Butanal + FMN + H+ + H2O + Sulfite  (cytosol)
   Genes: WP_070736224.1

10. FMNH2-dependent monooxygenase (sulfoacetate) (FDMO6)
   Reduced FMN + O2 + Sulfoacetate -> FMN + Glyoxylate + H+ + H2O + Sulfite  (cytosol)
   Genes: WP_070736224.1

11. Iron (II) transport via ABC system (periplasm) (FE2abcpp)
   ATP [cytosol] + H2O [cytosol] + Fe2+ [periplasm] -> ADP [cytosol] + Fe2+ [cytosol] + H+ [cytosol] + Phosphate [cytosol]
   Genes: WP_070734738.1

12. Ferroxidase (FEROpp), EC 1.16.3.1
   4 Fe2+ + 4 H+ + O2 -> 4 Fe3+ + 2 H2O  (periplasm)
   Genes: WP_083320815.1

13. Potassium transport in via proton symport (periplasm) (Kt2pp)
   H+ [periplasm] + Potassium [periplasm] -> H+ [cytosol] + Potassium [cytosol]
   Genes: WP_070733632.1 or WP_083320622.1

14. Magnesium (Mg+2) ABC transporter (ubtake, periplasm) (MG2uabcpp), EC 3.6.3.2
   ATP [cytosol] + H2O [cytosol] + Magnesium [periplasm] -> ADP [cytosol] + H+ [cytosol] + Magnesium [cytosol] + Phosphate [cytosol]
   Genes: WP_070731796.1 or WP_070734063.1

15. Sodium proton antiporter (H:NA is 2) (periplasm) (NAt3_2pp)
   Sodium [cytosol] + 2 H+ [periplasm] -> 2 H+ [cytosol] + Sodium [periplasm]
   Genes: WP_083321061.1

16. Sodium transport out via proton antiport (cytoplasm to periplasm) (NAt3pp)
   Sodium [cytosol] + H+ [periplasm] -> H+ [cytosol] + Sodium [periplasm]
   Genes: WP_070732071.1

17. Ammonia reversible transport (periplasm) (NH4tpp)
   Ammonium [periplasm] <-> Ammonium [cytosol]
   Genes: none (spontaneous)

18. Nickle (Ni+2) transport out via proton antiport (periplasm) (NI2t3pp)
   Nickel [cytosol] + H+ [periplasm] -> H+ [cytosol] + Nickel [periplasm]

19. Nitrite transport in via proton symport, reversible (periplasm) (NO2t2rpp)
   H+ [periplasm] + Nitrite [periplasm] <-> H+ [cytosol] + Nitrite [cytosol]
   Genes: WP_070735679.1

20. O2 transport via diffusion (periplasm) (O2tpp)
   O2 [periplasm] <-> O2 [cytosol]
   Genes: none (spontaneous)

21. Phosphate reversible transport via symport (periplasm) (PIt2rpp)
   H+ [periplasm] + Phosphate [periplasm] <-> H+ [cytosol] + Phosphate [cytosol]
   Genes: WP_070736472.1

22. Salmochelin S4 Fe III transport via ABC system periplasm (SALCHS4FEabcpp)
   ATP [cytosol] + H2O [cytosol] + Salmochelin-S4-Fe-III [periplasm] -> ADP [cytosol] + H+ [cytosol] + Phosphate [cytosol] + Salmochelin-S4-Fe-III [cytosol]

23. Salmochelin S4 Fe III reduction Fe III unloading (SALCHS4FER2)
   Reduced FMN + 2 Salmochelin-S4-Fe-III -> 2 Fe2+ + FMN + 2 H+ + 2 Salmochelin-S4  (cytosol)

24. Salmochelin S4 transport secretion periplasm (SALCHS4tex)
   H+ [periplasm] + Salmochelin-S4 [periplasm] -> H+ [cytosol] + Salmochelin-S4 [extracellular space]

25. Sulfate transport in via proton symport (periplasm to cytoplasm) (SO4t2pp)
   H+ [periplasm] + Sulfate [periplasm] -> H+ [cytosol] + Sulfate [cytosol]

26. Zinc (Zn+2) ABC transporter, efflux (periplasm) (ZN2abcpp), EC 3.6.3.5
   ATP [cytosol] + H2O [cytosol] + Zinc [cytosol] -> ADP [cytosol] + H+ [cytosol] + Phosphate [cytosol] + Zinc [periplasm]
   Genes: WP_070733762.1

27. Zinc transport in via permease (no H+) (ZN2tpp)
   Zinc [periplasm] -> Zinc [cytosol]